# DNA damage response > homologous recombination repair (HR) > Smc5-Smc6 complex > NSE1-NSE3-NSE4 subcomplex

Organism: Solanum tuberosum
Source: MapMan bin assignment (PLAZA 5.0)

DNA damage response > homologous recombination repair (HR) > Smc5-Smc6 complex > NSE1-NSE3-NSE4 subcomplex > Kleisin-like bridging component NSE4 (5):
- LOC102578384 (non-structural maintenance of chromosomes element 4 homolog A-like)
- LOC102606189 (non-structural maintenance of chromosomes element 4 homolog A-like)
- PGSC0003DMG400023848
- PGSC0003DMG400032236
- PGSC0003DMG400034787

DNA damage response > homologous recombination repair (HR) > Smc5-Smc6 complex > NSE1-NSE3-NSE4 subcomplex > ubiquitin ligase component NSE1 (1):
LOC102585398

Identifier: 14.3.6.2
Parent bin: DNA damage response > homologous recombination repair (HR) > Smc5-Smc6 complex
Child terms with annotated genes: DNA damage response > homologous recombination repair (HR) > Smc5-Smc6 complex > NSE1-NSE3-NSE4 subcomplex > Kleisin-like bridging component NSE4 (5); DNA damage response > homologous recombination repair (HR) > Smc5-Smc6 complex > NSE1-NSE3-NSE4 subcomplex > ubiquitin ligase component NSE1 (1)
